Organism: Szabonella alba. Proteins placed by automatic annotation (unreviewed entries).

Sub-pathway: (R)-pantoate from 3-methyl-2-oxobutanoate
Step 1 of 2: 3-methyl-2-oxobutanoate hydroxymethyltransferase (EC 2.1.2.11). Genes: panB (JL811_12910, A0A8K0Y0S1)
  (6R)-5,10-methylene-5,6,7,8-tetrahydrofolate + 3-methyl-2-oxobutanoate + H2O = 2-dehydropantoate + (6S)-5,6,7,8-tetrahydrofolate [RHEA:11824]
Step 2 of 2: 2-dehydropantoate 2-reductase (EC 1.1.1.169). Genes: JL811_06045 (A0A8K0V6R4)
  (R)-pantoate + NADP(+) = 2-dehydropantoate + NADPH + H(+) [RHEA:16233]

Sub-pathway: (R)-pantothenate from (R)-pantoate and beta-alanine
Step 1 of 1: pantoate--beta-alanine ligase (AMP-forming) (EC 6.3.2.1). Genes: panC (JL811_12905, A0A8K0Y0F0)
  (R)-pantoate + beta-alanine + ATP = (R)-pantothenate + AMP + diphosphate + H(+) [RHEA:10912]

Pathway: (R)-pantothenate biosynthesis (cofactor biosynthesis) in Szabonella alba.
